Nanoparticle-mediated activation of receptor signaling
Organism: Mus musculus. WikiPathways WP2643.
This pathway was inferred from Homo sapiens pathway WP2643.gpml (WP2643_r137818) with a 100.0% conversion rate.
Classified as: signaling pathway; nanomaterial response pathway

Nanoparticle-mediated activation of receptor signaling. Several NP formulations were shown to interact with cellular receptors such as the EGFR and integrins, inducing cellular phenotypes such as proliferation, apoptosis, differentiation, and migration. In lung epithelial cells, NPs interact with both EGFR and integrins, leading to cell proliferation via activation of PI3K and AKT. NPs were shown to activate the EGFR, leading in parallel to apoptosis and proliferation, and oncogenic Ras mutations might influence these effects. Interestingly, while integrin-mediated activation of ERK was instrumental for proliferation, apoptosis was mediated via activation of JNK. In addition, NPs (PM2.5) are able to bind the EGFR to activate the MAPK signaling cascade. Activation of ERK leads to the expression and secretion of the epidermal growth factor amphiregulin, thus forming an autocrine loop, which might be instrumental for sustained inflammatory responses. Nanoparticles are depicted as red circles.


Proteins on this pathway have targeted assays available via the CPTAC Assay Portal.

Steps of the pathway:
- nucleus -> ROS
- ROS -> Map2k1
- ROS -> Mapk11
- ROS -> Mapk8
- ROS -> [Apoptosis]
- Hras -> Raf1
- Raf1 -> Map2k1
- Pxn -> Src
- Src -> Ptk2
- Ptk2 -> Sos1
- Ptk2 -> Pik3cd
- Ptk2 -> Mapk1
- Sos1 -> Kras
- Pik3cd -> Akt3
- Akt3 -> [Proliferation]
- Mapk1 -> [Apoptosis]
- Mapk1 -> [Inflammation]
- Mapk1 -> [Proliferation]
- [Inflammation] is linked to Areg
- Areg -> Egfr
- ROS -> ROS
- Map2k2 -> Mapk1
- Mapk10 -> [Apoptosis]
- Mapk14 -> [Apoptosis]
- Fn1 -> (Itga1, Itgb1)
- (Itga1, Itgb1) -> Fn1
- (Itga1, Itgb1) -> Col1a1
- (Itga1, Itgb1) -> Pik3cd
- (Itga1, Itgb1) -> ([Migration], [Angiogenesis], [Differentiation])
- Col1a1 -> (Itga1, Itgb1)

Also drawn, without a connecting line: Tln1; Grb2; Nras; Mapk12; Mapk9; Mapk13

Gene products (28): Fn1, Areg, Col1a1, Itga1, Hras, Egfr, Nras, Kras, Raf1, Map2k1, Map2k2, Mapk1, Mapk8, Mapk9, Mapk10, Mapk12, Mapk13, Mapk14, Mapk11, Itgb1, Tln1, Pxn, Src, Ptk2, Sos1, Grb2, Pik3cd, Akt3

Small molecules: ROS

Linked pathways: Apoptosis; Proliferation; Inflammation; Migration; Angiogenesis; Differentiation
Diagram labels: Integrin; Endocytosis of NP; NP-induced extracellular ROS production; Receptor-mediated NP uptake; Autocrine loop
References:
- Rauch J et al. (2013) Big signals from small particles: regulation of cell signaling pathways by nanoparticles. Chem Rev. PMID 23428231